Pentose phosphate pathway in Pedosphaera parvula Ellin514

Class: Carbohydrate degradation. Proteins placed by automatic annotation (unreviewed entries).

Sub-pathway: D-glyceraldehyde 3-phosphate and beta-D-fructose 6-phosphate from D-ribose 5-phosphate and D-xylulose 5-phosphate (non-oxidative stage)
Step 2 of 3: transaldolase (EC 2.2.1.2). Genes: tal (Cflav_PD0156, B9XSR4)
  D-sedoheptulose 7-phosphate + D-glyceraldehyde 3-phosphate = D-erythrose 4-phosphate + beta-D-fructose 6-phosphate [RHEA:17053]

Sub-pathway: D-ribulose 5-phosphate from D-glucose 6-phosphate (oxidative stage)
Step 1 of 3: glucose-6-phosphate dehydrogenase (NADP(+)) (EC 1.1.1.49); glucose-6-phosphate dehydrogenase [NAD(P)(+)] (EC 1.1.1.363). Genes: zwf (Cflav_PD5136, B9XC33)
  D-glucose 6-phosphate + NADP(+) = 6-phospho-D-glucono-1,5-lactone + NADPH + H(+) [RHEA:15841]
Step 2 of 3: 6-phosphogluconolactonase (EC 3.1.1.31). Genes: pgl (Cflav_PD5135, B9XC32)
  6-phospho-D-glucono-1,5-lactone + H2O = 6-phospho-D-gluconate + H(+) [RHEA:12556]
Step 3 of 3: phosphogluconate dehydrogenase (NADP(+)-dependent, decarboxylating) (EC 1.1.1.44). Genes: Cflav_PD4642 (B9XE88)
  6-phospho-D-gluconate + NADP(+) = D-ribulose 5-phosphate + CO2 + NADPH [RHEA:10116]
